Glycine biosynthesis in Halopseudomonas phragmitis

Class: Amino-acid biosynthesis. Proteins placed by automatic annotation (unreviewed entries).

Sub-pathway: glycine from L-serine
Step 1 of 1: glycine hydroxymethyltransferase (EC 2.1.2.1). Genes: glyA (BVH74_00640, A0A1V0B095)
  (6R)-5,10-methylene-5,6,7,8-tetrahydrofolate + glycine + H2O = (6S)-5,6,7,8-tetrahydrofolate + L-serine [RHEA:15481]
